Organism: Ascaris suum. Proteins placed by automatic annotation (unreviewed entries).

Sub-pathway: CTP from cytidine
Step 1 of 3: uridine/cytidine kinase (EC 2.7.1.48). Genes: F1KY97, F1L1D8
  cytidine + ATP = CMP + ADP + H(+) [RHEA:24674]
  uridine + ATP = UMP + ADP + H(+) [RHEA:16825]

Pathway: CTP biosynthesis via salvage pathway (pyrimidine metabolism) in Ascaris suum.
